EMBL GEMs Ideonella sakaiensis 201 F6: Histidine metabolism
Organism: Ideonella sakaiensis 201 F6
15 reactions and 18 genes.
The model file names no subsystems; reactions are grouped by the subsystem or pathway that their identifiers have in BiGG, VMH, KEGG or MetaCyc, so a group may be only a fragment of its pathway.

1. Phosphoribosylpyrophosphate synthetase, EC 2.7.6.1
   ATP + Alpha-D-Ribose 5-phosphate <-> AMP + H+ + 5-Phospho-alpha-D-ribose 1-diphosphate  (cytosol)
   Genes: WP_054018287.1 or WP_054021625.1

2. ATP phosphoribosyltransferase, EC 2.4.2.17
   ATP + 5-Phospho-alpha-D-ribose 1-diphosphate -> Diphosphate + 1-(5-Phosphoribosyl)-ATP  (cytosol)
   Genes: WP_054020451.1

3. Phosphoribosyl-ATP pyrophosphatase, EC 3.6.1.31
   H2O + 1-(5-Phosphoribosyl)-ATP -> H+ + Diphosphate + 1-(5-Phosphoribosyl)-AMP  (cytosol)
   Genes: WP_054019340.1

4. Phosphoribosyl-AMP cyclohydrolase, EC 3.5.4.19
   H2O + 1-(5-Phosphoribosyl)-AMP -> 1-(5-Phosphoribosyl)-5-[(5-phosphoribosylamino)methylideneamino]imidazole-4-carboxamide  (cytosol)
   Genes: WP_054019339.1

5. 1-(5-phosphoribosyl)-5-[(5-phosphoribosylamino)methylideneamino)imidazole-4-carboxamide isomerase, EC 5.3.1.16
   1-(5-Phosphoribosyl)-5-[(5-phosphoribosylamino)methylideneamino]imidazole-4-carboxamide <-> 5-[(5-phospho-1-deoxyribulos-1-ylamino)methylideneamino]-1-(5-phosphoribosyl)imidazole-4-carboxamide  (cytosol)
   Genes: WP_054020447.1

6. Imidazole-glycerol-3-phosphate synthase, EC 4.1.3.-
   L-Glutamine + 5-[(5-phospho-1-deoxyribulos-1-ylamino)methylideneamino]-1-(5-phosphoribosyl)imidazole-4-carboxamide -> 5-Amino-1-(5-Phospho-D-ribosyl)imidazole-4-carboxamide + D-erythro-1-(Imidazol-4-yl)glycerol 3-phosphate + L-Glutamate + H+  (cytosol)
   Genes: WP_054020446.1 or (WP_054020446.1 and WP_082368300.1)

7. Imidazoleglycerol-phosphate dehydratase, EC 4.2.1.19
   D-erythro-1-(Imidazol-4-yl)glycerol 3-phosphate -> H2O + 3-(Imidazol-4-yl)-2-oxopropyl phosphate  (cytosol)
   Genes: WP_054020448.1

8. Histidinol-phosphate transaminase, EC 2.6.1.9
   L-Glutamate + 3-(Imidazol-4-yl)-2-oxopropyl phosphate -> 2-Oxoglutarate + L-Histidinol phosphate  (cytosol)
   Genes: WP_054020449.1

9. Histidinol-phosphatase, EC 3.1.3.15
   H2O + L-Histidinol phosphate -> L-Histidinol + Phosphate  (cytosol)
   Genes: WP_054019203.1

10. Histidinol dehydrogenase, EC 1.1.1.23
   H2O + L-Histidinol + 2 Nicotinamide adenine dinucleotide -> 3 H+ + L-Histidine + 2 Nicotinamide adenine dinucleotide - reduced  (cytosol)
   Genes: WP_054020450.1 or WP_054021398.1

11. Histidase r, EC 4.3.1.3
   L-Histidine -> Ammonium + Urocanate  (cytosol)
   Genes: WP_054019052.1

12. Urocanase, EC 4.2.1.49
   H2O + Urocanate -> 4-Imidazolone-5-propanoate  (cytosol)
   Genes: WP_054019051.1

13. Imidazolonepropionase, EC 3.5.2.7
   H2O + 4-Imidazolone-5-propanoate -> H+ + N-Formimidoyl-L-glutamate  (cytosol)
   Genes: WP_054019047.1

14. FORGLUIH, EC 3.5.3.13
   2 H+ + H2O + N-Formimidoyl-L-glutamate -> Ammonia + N-Formyl-L-glutamate  (cytosol)
   Genes: WP_082368027.1

15. N-Formyl-L-glutamate amidohydrolase, EC 3.5.1.68
   H2O + N-Formyl-L-glutamate -> Formate + L-Glutamate + 2 H+  (cytosol)
   Genes: WP_054019085.1

Genes: WP_054020451.1, WP_082368027.1, WP_054019052.1, WP_054020450.1, WP_054021398.1, WP_054019203.1, WP_054020449.1, WP_054020446.1, WP_082368300.1, WP_054020448.1, WP_054019047.1, WP_054019085.1, WP_054019339.1, WP_054019340.1, WP_054020447.1, WP_054018287.1, WP_054021625.1, WP_054019051.1